A KEGG organism pathway
Organism: Thermoactinomyces vulgaris (Prokaryotes > Bacteria > Bacilli > Thermoactinomyces)
Genes are placed on KEGG's reference pathway by orthology. The organism may not use every step.

Interactions and regulation (reference wiring, genes placed by orthology):
  Key: -> activation, -| inhibition, => induced expression, =| repressed expression, --- binding, -+- dissociation, ..> indirect effect, -/- lost interaction, ... state change.
  Vancomycin is linked to AB849_004785 [vanSB] (relation type not given)
  AB849_004785 [vanSB] -> vanR/AB849_004780 [vanRB] (phosphorylation)
  vanR/AB849_004780 [vanRB] => vanX; vanA; AB849_001620 [vanY]

Genes:
  AB849_004785: sensor histidine kinase [K18345; EC 2.7.13.3]
  AB849_004780: response regulator transcription factor [K18344]
  vanR (AB849_010230): VanR-ABDEGLN family DNA-binding response regulator [K18349]
  vanX (AB849_010225): D-Ala-D-Ala dipeptidase VanX [K08641; EC 3.4.13.22]
  AB849_013155: D-alanine--D-alanine ligase [K01921; EC 6.3.2.4]
  alr (AB849_003485): alanine racemase [K01775; EC 5.1.1.1]
  vanA (AB849_010220): D-alanine--(R)-lactate ligase [K15739; EC 6.1.2.1]
  AB849_009480: UDP-N-acetylmuramoyl-tripeptide--D-alanyl-D-alanine ligase [K01929; EC 6.3.2.10]
  AB849_010925: UDP-N-acetylmuramoyl-tripeptide--D-alanyl-D-alanine ligase [K01929; EC 6.3.2.10]
  AB849_009485: phospho-N-acetylmuramoyl-pentapeptide-transferase [K01000; EC 2.7.8.13]
  AB849_006320: undecaprenyldiphospho-muramoylpentapeptide beta-N-acetylglucosaminyltransferase [K02563; EC 2.4.1.227]
  murG (AB849_009500): undecaprenyldiphospho-muramoylpentapeptide beta-N-acetylglucosaminyltransferase [K02563; EC 2.4.1.227]
  AB849_001620: D-alanyl-D-alanine carboxypeptidase family protein [K07260; EC 3.4.17.14]

This pathway is Vancomycin resistance - Thermoactinomyces vulgaris.
KEGG pathway tvu01502
Class: Human Diseases > Drug resistance: antimicrobial
